# Cobalamin transport and metabolism - Selenomonas ruminantium subsp. lactilytica
KEGG pathway sri04980
Organism: Selenomonas ruminantium subsp. lactilytica (Prokaryotes > Bacteria > other Bacillota > Selenomonas)
Genes are placed on KEGG's reference pathway by orthology. The organism may not use every step.
Class: Organismal Systems > Digestive system

[Interactions and regulation (reference wiring, genes placed by orthology)]
* Cobamide coenzyme activates mutA/mutB.
* Cobamide coenzyme binds argK/SELR_15650 [MMAA].
* argK/SELR_15650 [MMAA] binds mutA/mutB.

[Genes]
* argK (SELR_07800): putative LAO/AO transport system kinase [K07588; EC 3.6.5.-]
* SELR_15650: putative LAO/AO transport system ATPase [K07588; EC 3.6.5.-]
* mutA (SELR_07780): putative methylmalonyl-CoA mutase small subunit [K01847; EC 5.4.99.2]
* mutB (SELR_07790): putative methylmalonyl-CoA mutase large subunit [K01847; EC 5.4.99.2]
* SELR_28120: putative 5-methyltetrahydrofolate-homocysteine methyltransferase [K00548; EC 2.1.1.13]
